D-alanine biosynthesis in Paenirhizobium daejeonense

Class: Amino-acid biosynthesis. Proteins placed by automatic annotation (unreviewed entries).

Sub-pathway: D-alanine from L-alanine
Step 1 of 1: alanine racemase (EC 5.1.1.1). Genes: alr (G6N76_05940, A0A6M1S1S5), alr (G6N76_18295, A0A6M1S3G2)
  L-alanine = D-alanine [RHEA:20249]
